Succinyl-CoA degradation in Amblyomma aureolatum

Class: Ketone metabolism. Proteins placed by automatic annotation (unreviewed entries).

Sub-pathway: acetoacetyl-CoA from succinyl-CoA
Step 1 of 1: 3-oxoacid CoA-transferase (EC 2.8.3.5). Genes: A0A1E1XAC1
  a 3-oxo acid + succinyl-CoA = a 3-oxoacyl-CoA + succinate [RHEA:24564]
